Organism: Acidithiobacillus caldus ATCC 51756. Proteins placed by automatic annotation (unreviewed entries).

Sub-pathway: sulfite from sulfate
Step 2 of 3: adenylyl-sulfate kinase (EC 2.7.1.25). Genes: cysC (Acaty_c2050, A0A060A0W6)
  adenosine 5'-phosphosulfate + ATP = 3'-phosphoadenylyl sulfate + ADP + H(+) [RHEA:24152]

Pathway: hydrogen sulfide biosynthesis (sulfur metabolism) in Acidithiobacillus caldus ATCC 51756.
